A KEGG organism pathway
Organism: Longispora agrisoli K20-0274
Projected from a reference pathway through KEGG orthologs, so not all of it need apply to this organism.
Only part of this genome's gene assignments is listed here.

Reactions:
Enzyme N6-(dihydrolipoyl)lysine <=> Enzyme N6-(lipoyl)lysine. Enzyme N6-(dihydrolipoyl)lysine + NAD+ <=> Enzyme N6-(lipoyl)lysine + NADH + H+ (R07618, EC 1.8.1.4). Catalysed by dihydrolipoyl dehydrogenase: lpdA (R8Z50_24740), lpdA (R8Z50_29470).
Phosphoenolpyruvate => Pyruvate. ATP + Pyruvate <=> ADP + Phosphoenolpyruvate (R00200, EC 2.7.1.40). Catalysed by pyruvate kinase: pyk (R8Z50_07300).
Acetate <=> Acetyl adenylate. ATP + Acetate <=> Diphosphate + Acetyl adenylate (R00316, EC 6.2.1.1). Catalysed by acetyl-CoA synthetase: acs (R8Z50_11320), acs (R8Z50_34725).
Acetyl adenylate <=> Acetyl-CoA. Acetyl adenylate + CoA <=> AMP + Acetyl-CoA (R00236, EC 6.2.1.1). Catalysed by acetyl-CoA synthetase: acs.
Phosphoenolpyruvate => Pyruvate. Nucleoside triphosphate + Pyruvate <=> NDP + Phosphoenolpyruvate (R02320, EC 2.7.1.40). Catalysed by pyruvate kinase: pyk.

The pathway described above: Pyruvate metabolism - Longispora agrisoli K20-0274
KEGG pathway lon00620
Class: Metabolism > Carbohydrate metabolism
